Organism: Hordeum vulgare
Source: MapMan bin assignment (PLAZA 5.0)

Genes assigned to this bin (9):
Horvu_MOREX_3H01G184900, Horvu_MOREX_3H01G346100, Horvu_MOREX_5H01G428100, Horvu_MOREX_4H01G188200, Horvu_MOREX_1H01G302400, Horvu_MOREX_3H01G184800, Horvu_MOREX_7H01G463600, Horvu_MOREX_4H01G507100, Horvu_MOREX_5H01G141300

MapMan bin: Multi-process regulation > UPR (Unfolded Protein Response) signalling > IRE1-bZIP60 pathway > regulatory mediator (SVB)
Identifier: 27.11.1.3
Parent bin: Multi-process regulation > UPR (Unfolded Protein Response) signalling > IRE1-bZIP60 pathway
